# Cytoskeleton organisation > actin and tubulin folding > Prefoldin co-chaperone complex

Organism: Actinidia chinensis
Source: MapMan bin assignment (PLAZA 5.0)

Cytoskeleton organisation > actin and tubulin folding > Prefoldin co-chaperone complex > component PFD1 (4):
Actinidia02463 Actinidia07563 Actinidia38532 Actinidia02472

Cytoskeleton organisation > actin and tubulin folding > Prefoldin co-chaperone complex > component PFD2 (1):
- Actinidia40142

Cytoskeleton organisation > actin and tubulin folding > Prefoldin co-chaperone complex > component PFD3 (3):
- Actinidia13352
- Actinidia18462
- Actinidia31558

Cytoskeleton organisation > actin and tubulin folding > Prefoldin co-chaperone complex > component PFD4 (1):
- Actinidia32808

Cytoskeleton organisation > actin and tubulin folding > Prefoldin co-chaperone complex > component PFD5 (2):
- Actinidia04067
- Actinidia04331

Cytoskeleton organisation > actin and tubulin folding > Prefoldin co-chaperone complex > component PFD6 (1):
- Actinidia07691

Identifier: 20.3.2
Parent bin: Cytoskeleton organisation > actin and tubulin folding
Child terms with annotated genes: Cytoskeleton organisation > actin and tubulin folding > Prefoldin co-chaperone complex > component PFD1 (4); Cytoskeleton organisation > actin and tubulin folding > Prefoldin co-chaperone complex > component PFD2 (1); Cytoskeleton organisation > actin and tubulin folding > Prefoldin co-chaperone complex > component PFD3 (3); Cytoskeleton organisation > actin and tubulin folding > Prefoldin co-chaperone complex > component PFD4 (1); Cytoskeleton organisation > actin and tubulin folding > Prefoldin co-chaperone complex > component PFD5 (2); Cytoskeleton organisation > actin and tubulin folding > Prefoldin co-chaperone complex > component PFD6 (1)
